Selenocysteinyl-tRNA(Sec) biosynthesis in Natronobacterium lacisalsi AJ5

Class: Aminoacyl-tRNA biosynthesis. Proteins placed by automatic annotation (unreviewed entries).

Sub-pathway: L-seryl-tRNA(Sec) from L-serine and tRNA(Sec)
Step 1 of 1: serine--tRNA ligase (EC 6.1.1.11). Genes: serS (C445_11966, M0LEQ6)
  tRNA(Ser) + L-serine + ATP = L-seryl-tRNA(Ser) + AMP + diphosphate + H(+) [RHEA:12292]
  tRNA(Sec) + L-serine + ATP = L-seryl-tRNA(Sec) + AMP + diphosphate + H(+) [RHEA:42580]
